EMBL GEMs Symbiobacterium thermophilum IAM 14863 IAM14863: Murein Biosynthesis
Organism: Symbiobacterium thermophilum IAM 14863 IAM14863
11 reactions and 5 genes.
The model file names no subsystems; reactions are grouped by the subsystem or pathway that their identifiers have in BiGG, VMH, KEGG or MetaCyc, so a group may be only a fragment of its pathway.

1. Murein D,D-carboxypeptidase (murein5p3p) (periplasm), EC 3.4.16.4
   H2O + Two linked disacharide pentapeptide and tripeptide murein units (uncrosslinked, middle of chain) => D-Alanine + Two linked disacharide tetrapeptide and tripeptide murein units (uncrosslinked, middle of chain)  (periplasm)
   Genes: WP_011195714.1 or WP_083766107.1

2. Murein polymerizing transglycosylase
   2 Undecaprenyl-diphospho-N-acetylmuramoyl-(N-acetylglucosamine)-L-ala-D-glu-meso-2,6-diaminopimeloyl-D-ala-D-ala [cytosol] => 2 H+ [cytosol] + 2 Undecaprenyl diphosphate [cytosol] + Two linked disacharide pentapeptide murein units (uncrosslinked, middle of chain) [periplasm]
   Genes: WP_011194571.1 or WP_011195336.1

3. Murein crosslinking transpeptidase 1A:(A2pm->D-ala) (periplasm)
   Two linked disacharide pentapeptide murein units (uncrosslinked, middle of chain) => D-Alanine + Two disacharide linked murein units, pentapeptide crosslinked tetrapeptide (A2pm->D-ala) (middle of chain)  (periplasm)
   Genes: WP_083766064.1

4. Murein D,D-carboxypeptidase (murein5px4p) (periplasm), EC 3.4.16.4
   H2O + Two disacharide linked murein units, pentapeptide crosslinked tetrapeptide (A2pm->D-ala) (middle of chain) => D-Alanine + Two disacharide linked murein units, tetrapeptide corsslinked tetrapeptide (A2pm->D-ala) (middle of chain)  (periplasm)
   Genes: WP_011195714.1 or WP_083766107.1

5. Murein crosslinking transpeptidase 1B:(A2pm->A2pm) (periplasm)
   Two linked disacharide pentapeptide murein units (uncrosslinked, middle of chain) => D-Alanyl-D-alanine + Two disacharide linked murein units, pentapeptide corsslinked tripeptide (A2pm->A2pm) (middle of chain)  (periplasm)
   Genes: WP_083766064.1

6. Murein L,D-carboxypeptidase (murein5px3p) (periplasm), EC 3.4.17.13
   H2O + Two disacharide linked murein units, pentapeptide corsslinked tripeptide (A2pm->A2pm) (middle of chain) => D-Alanyl-D-alanine + Two disacharide linked murein units, tripeptide crosslinked tripeptide (A2pm->A2pm) (middle of chain)  (periplasm)

7. Murein D,D-carboxypeptidase (murein5p5p) (periplasm), EC 3.4.16.4
   H2O + Two linked disacharide pentapeptide murein units (uncrosslinked, middle of chain) => D-Alanine + Two linked disacharide pentapeptide and tetrapeptide murein units (uncrosslinked, middle of chain)  (periplasm)
   Genes: WP_011195714.1 or WP_083766107.1

8. Murein D,D-carboxypeptidase (murein5p4p) (periplasm), EC 3.4.16.4
   H2O + Two linked disacharide pentapeptide and tetrapeptide murein units (uncrosslinked, middle of chain) => D-Alanine + Two linked disacharide tetrapeptide murein units (uncrosslinked, middle of chain)  (periplasm)
   Genes: WP_011195714.1 or WP_083766107.1

9. Murein polymerizing transglycosylase 2 (three linked units)
   Undecaprenyl-diphospho-N-acetylmuramoyl-(N-acetylglucosamine)-L-ala-D-glu-meso-2,6-diaminopimeloyl-D-ala-D-ala [cytosol] + Two linked disacharide pentapeptide murein units (uncrosslinked, middle of chain) [periplasm] => H+ [cytosol] + Undecaprenyl diphosphate [cytosol] + Three linked disacharide pentapeptide murein units (uncrosslinked, middle of chain) [periplasm]

10. Murein crosslinking transpeptidase 1A:(A2pm->D-ala) (periplasm)
   Three linked disacharide pentapeptide murein units (uncrosslinked, middle of chain) => 2 D-Alanine + Three disacharide linked murein units (pentapeptide crosslinked tetrapeptide (A2pm->D-ala) tetrapeptide corsslinked tetrapeptide (A2pm->D-ala)) (middle of chain)  (periplasm)
   Genes: WP_083766064.1

11. Murein D,D-carboxypeptidase (murein5px4px4p) (periplasm), EC 3.4.16.4
   H2O + Three disacharide linked murein units (pentapeptide crosslinked tetrapeptide (A2pm->D-ala) tetrapeptide corsslinked tetrapeptide (A2pm->D-ala)) (middle of chain) => D-Alanine + Three disacharide linked murein units (tetrapeptide crosslinked tetrapeptide (A2pm->D-ala) & tetrapeptide corsslinked tetrapeptide (A2pm->D-ala)) (middle of chain)  (periplasm)
   Genes: WP_011195714.1 or WP_083766107.1

Genes: WP_083766064.1, WP_011195714.1, WP_083766107.1, WP_011194571.1, WP_011195336.1